Araha.8689s0023 targets
Arabidopsis halleri, PlantRegMap

Method: promoter scan with the factor's binding motif, no further support

Genes with the motif in their promoter (376):
Araha.18368s0001, Araha.65170s0008, Araha.29818s0001, Araha.5970s0005, Araha.0971s0015, Araha.19446s0001, Araha.42290s0002, Araha.6159s0003, Araha.21824s0001, Araha.3539s0021, Araha.12163s0001, Araha.22112s0002, Araha.17616s0008, Araha.4860s0016, Araha.12445s0004, Araha.2321s0004, Araha.26377s0002, Araha.3323s0006, Araha.2301s0001, Araha.22085s0006, Araha.4056s0016, Araha.27194s0003, Araha.17178s0004, Araha.21147s0003, Araha.24247s0004,
Araha.4168s0001, Araha.63101s0003, Araha.2878s0026, Araha.63101s0002, Araha.3842s0004, Araha.12381s0006, Araha.11756s0411, Araha.7381s0004, Araha.3287s0020, Araha.25099s0006, Araha.45936s0002, Araha.28833s0008, Araha.5714s0003, Araha.14402s0005, Araha.7802s0023, Araha.37254s0001, Araha.7575s0001, Araha.37157s0001, Araha.33986s0001, Araha.23368s0017, Araha.30022s0003, Araha.28223s0001, Araha.19064s0001, Araha.13008s0005, Araha.13676s0002,
Araha.11756s0444, Araha.5826s0009, Araha.13428s0003, Araha.61506s0001, Araha.4299s0003, Araha.3055s0003, Araha.5667s0004, Araha.14898s0002, Araha.12076s0003, Araha.16563s0001, Araha.7612s0006, Araha.16643s0003, Araha.24719s0001, Araha.19794s0001, Araha.1276s0003, Araha.16923s0002, Araha.1578s0014, Araha.21305s0009, Araha.39182s0002, Araha.7802s0022, Araha.12255s0014, Araha.22300s0007, Araha.22085s0007, Araha.0396s0007, Araha.71473s0001,
Araha.10763s0001, Araha.9764s0007, Araha.1146s0008, Araha.38578s0001, Araha.5605s0002, Araha.2977s0005, Araha.4394s0001, Araha.1787s0005, Araha.1298s0015, Araha.18507s0001, Araha.8689s0001, Araha.35221s0001, Araha.11408s0002, Araha.3284s0035, Araha.1089s0005, Araha.0890s0002, Araha.4647s0018, Araha.4881s0017, Araha.0396s0008, Araha.28698s0001, Araha.0091s0002, Araha.15432s0002, Araha.12285s0006, Araha.2084s0006, Araha.8488s0006,
Araha.15276s0001, Araha.45552s0001, Araha.5796s0003, Araha.5540s0015, Araha.13525s0016, Araha.8190s0001, Araha.6604s0006, Araha.3515s0004, Araha.32416s0005, Araha.40988s0001, Araha.6755s0003, Araha.6121s0003, Araha.10656s0010, Araha.0321s0002, Araha.32082s0001, Araha.4309s0017, Araha.2611s0002, Araha.3772s0003, Araha.12053s0010, Araha.7381s0007, Araha.1512s0004, Araha.24127s0002, Araha.20846s0004, Araha.12857s0006, Araha.12168s0002,
Araha.3202s0012, Araha.8621s0001, Araha.1164s0002, Araha.6517s0001, Araha.29402s0002, Araha.12285s0005, Araha.3539s0020, Araha.23810s0012, Araha.18545s0006, Araha.24789s0010, Araha.0099s0001, Araha.15627s0006, Araha.9032s0006, Araha.19790s0003, Araha.3202s0011, Araha.14613s0001, Araha.7037s0002, Araha.10656s0003, Araha.10136s0004, Araha.10191s0003, Araha.18658s0006, Araha.0146s0002, Araha.33275s0002, Araha.63355s0001, Araha.67334s0001,
Araha.7913s0004, Araha.4647s0016, Araha.48281s0001, Araha.4857s0002, Araha.11635s0001, Araha.19950s0001, Araha.0391s0013, Araha.2321s0008, Araha.2459s0002, Araha.4092s0003, Araha.11551s0021, Araha.1482s0002, Araha.24034s0001, Araha.9209s0003, Araha.10953s0003, Araha.3403s0001, Araha.7381s0008, Araha.6022s0015, Araha.68020s0001, Araha.12280s0002, Araha.16804s0021, Araha.27788s0004, Araha.21886s0001, Araha.46353s0001, Araha.4378s0005,
Araha.10628s0002, Araha.2818s0001, Araha.19845s0002, Araha.7400s0005, Araha.19020s0001, Araha.13230s0002, Araha.9764s0013, Araha.17115s0001, Araha.3199s0005, Araha.2125s0004, Araha.28943s0003, Araha.1735s0008, Araha.1159s0007, Araha.5942s0008, Araha.5864s0001, Araha.11356s0002, Araha.9637s0001, Araha.24280s0002, Araha.11664s0010, Araha.0473s0002, Araha.7369s0006, Araha.28943s0005, Araha.7025s0003, Araha.36143s0001, Araha.0971s0022,
Araha.0709s0002, Araha.8678s0010, Araha.56292s0002, Araha.11909s0002, Araha.27014s0011, Araha.2660s0006, Araha.65334s0001, Araha.3727s0001, Araha.2152s0010, Araha.4660s0004, Araha.56703s0001, Araha.6339s0002, Araha.6339s0003, Araha.8488s0008, Araha.6774s0002, Araha.6051s0002, Araha.18948s0004, Araha.5855s0001, Araha.4815s0003, Araha.22181s0001, Araha.2893s0006, Araha.13567s0006, Araha.18479s0008, Araha.8674s0021, Araha.43376s0001,
Araha.24263s0001, Araha.1744s0011, Araha.2583s0003, Araha.0632s0028, Araha.2690s0003, Araha.10371s0011, Araha.0602s0031, Araha.10914s0001, Araha.0572s0002, Araha.24867s0004, Araha.4647s0017, Araha.39644s0001, Araha.46488s0001, Araha.7279s0007, Araha.22085s0001, Araha.24867s0012, Araha.26665s0001, Araha.47829s0001, Araha.0488s0003, Araha.16804s0020, Araha.0330s0006, Araha.14378s0001, Araha.20405s0006, Araha.5366s0012, Araha.24636s0001,
Araha.0396s0010, Araha.28820s0004, Araha.8266s0004, Araha.10590s0007, Araha.29249s0001, Araha.1985s0001, Araha.6334s0005, Araha.6346s0003, Araha.2138s0006, Araha.18479s0005, Araha.16829s0001, Araha.1445s0002, Araha.7242s0001, Araha.2672s0001, Araha.24559s0001, Araha.2912s0006, Araha.13738s0002, Araha.25874s0012, Araha.0626s0016, Araha.39191s0001, Araha.49666s0002, Araha.61250s0002, Araha.4538s0029, Araha.6345s0010, Araha.9951s0001,
Araha.0971s0021, Araha.29078s0002, Araha.8974s0010, Araha.7025s0006, Araha.15091s0004, Araha.17178s0003, Araha.15432s0001, Araha.5385s0003, Araha.32389s0001, Araha.4203s0002, Araha.10872s0002, Araha.10723s0004, Araha.18528s0005, Araha.2866s0006, Araha.17323s0001, Araha.6810s0002, Araha.25874s0013, Araha.69440s0001, Araha.15563s0001, Araha.35580s0011, Araha.30656s0001, Araha.16557s0002, Araha.10628s0003, Araha.7037s0003, Araha.22350s0003,
Araha.3367s0002, Araha.0550s0045, Araha.25299s0019, Araha.37537s0004, Araha.11312s0004, Araha.53928s0001, Araha.4737s0008, Araha.9655s0003, Araha.17616s0001, Araha.5092s0009, Araha.58577s0001, Araha.25896s0002, Araha.1819s0008, Araha.8689s0009, Araha.10789s0010, Araha.2866s0002, Araha.8269s0010, Araha.9992s0008, Araha.7538s0002, Araha.63584s0001, Araha.5929s0004, Araha.4538s0025, Araha.41871s0002, Araha.4940s0006, Araha.6292s0004,
Araha.9474s0009, Araha.12786s0005, Araha.5540s0009, Araha.29161s0005, Araha.15863s0002, Araha.18479s0019, Araha.41100s0001, Araha.24225s0001, Araha.27367s0001, Araha.11900s0007, Araha.67639s0001, Araha.28943s0008, Araha.26942s0010, Araha.0971s0002, Araha.3974s0006, Araha.1578s0013, Araha.22349s0001, Araha.4229s0015, Araha.5099s0002, Araha.26225s0004, Araha.1761s0002, Araha.7962s0007, Araha.23239s0003, Araha.1503s0012, Araha.13525s0015,
Araha.42154s0001, Araha.0832s0002, Araha.1289s0002, Araha.6339s0004, Araha.2549s0013, Araha.18459s0004, Araha.3642s0004, Araha.11756s0146, Araha.56555s0001, Araha.6420s0001, Araha.9862s0002, Araha.16626s0002, Araha.41014s0002, Araha.16686s0001, Araha.2143s0002, Araha.0091s0001, Araha.9569s0005, Araha.16250s0003, Araha.27482s0002, Araha.7406s0017, Araha.1657s0001, Araha.14378s0004, Araha.8974s0006, Araha.14757s0006, Araha.4737s0005,
Araha.1264s0001
